Organism: Myxococcus xanthus DK 1622. Proteins placed by automatic annotation (unreviewed entries).

Sub-pathway: FAD from FMN
Step 1 of 1: FAD synthase (EC 2.7.7.2); riboflavin kinase (EC 2.7.1.26). Genes: ribF (MXAN_5789, Q1D097)
  FMN + ATP + H(+) = FAD + diphosphate [RHEA:17237]
  riboflavin + ATP = FMN + ADP + H(+) [RHEA:14357]

Pathway: FAD biosynthesis (cofactor biosynthesis) in Myxococcus xanthus DK 1622.
